Minicystis-rosea (paromita98/RECONSTRUCTION-OF-GENOME-SCALE-METABOLIC-MODEL), a genome-scale metabolic model of Minicystis rosea: subsystems with one or two reactions (part 2 of 5)

- 3 H2O + GTP → 3 H+ + PPi + Formate + 2,5-Diamino-6-(5'-phosphoribosylamino)-4-pyrimidineone in the cytosol. GTP 7,8-8,9-dihydrolase (diphosphate-forming) (EC 3.5.4.25), encoded by NZ_CP016211_1_9498359_9497274.
- Dihydroneopterin → Glycolaldehyde + 6-hydroxymethyl dihydropterin in the cytosol. 2-amino-4-hydroxy-6-(D-erythro-1,2,3-trihydroxypropyl)-7,8-dihydropteridine glycolaldehyde-lyase (EC 4.1.2.25), no gene assigned.
Subsystem: 6-hydroxymethyl-dihydropterin diphosphate biosynthesis III (Chlamydia)

- H2O + NAD + L-Lysine ⇌ H+ + NH3 + NADH + Allysine in the cytosol. L-Lysine:NAD+ 6-oxidoreductase (deaminating) (EC 1.4.1.18), no gene assigned.
- 2-Aminoadipate 6-semialdehyde → H+ + H2O + delta1-Piperideine-6-L-carboxylate in the cytosol. (S)-2-Amino-6-oxohexanoate hydro-lyase (spontaneous) (EC 1.4.1.18), no gene assigned.
Subsystem: L-lysine degradation VIII

- O2 + NADPH + L-Lysine → H2O + NADP + N6-Hydroxy-L-lysine in the cytosol. L-lysine,NADPH:oxygen oxidoreductase (6-hydroxylating) (EC 1.14.13.59, 1.13.12.10), encoded by NZ_CP016211_1_10985232_10986464.
Subsystem: aerobactin biosynthesis

- H2O + Acetyl-CoA + Glyoxalate → H+ + CoA + L-Malate in the cytosol. acetyl-CoA:glyoxylate C-acetyltransferase (thioester-hydrolysing, carboxymethyl-forming) (EC 2.3.3.9, 4.1.3.2), encoded by NZ_CP016211_1_12108254_12109780.
Subsystem: glycolate and glyoxylate degradation II

- H2O + Acetyl-CoA + Glyoxalate → H+ + CoA + L-Malate in the cytosol. acetyl-CoA:glyoxylate C-acetyltransferase (thioester-hydrolysing, carboxymethyl-forming) (EC 2.3.3.9, 4.1.3.2), encoded by NZ_CP016211_1_12108254_12109780.
Subsystem: D-xylose degradation IV

- H2O + Acetyl-CoA + Glyoxalate → H+ + CoA + L-Malate in the cytosol. acetyl-CoA:glyoxylate C-acetyltransferase (thioester-hydrolysing, carboxymethyl-forming) (EC 2.3.3.9, 4.1.3.2), encoded by NZ_CP016211_1_12108254_12109780.
Subsystem: L-arabinose degradation IV

- ATP + L-Aspartate ⇌ ADP + 4-Phospho-L-aspartate in the cytosol. ATP:L-aspartate 4-phosphotransferase (EC 2.7.2.4), encoded by NZ_CP016211_1_12417409_12418599 or NZ_CP016211_1_13410437_13409253.
- Phosphate + NADP + L-Aspartate4-semialdehyde ⇌ H+ + NADPH + 4-Phospho-L-aspartate in the cytosol. L-Aspartate-4-semialdehyde:NADP+ oxidoreductase (phosphorylating) (EC 1.2.1.11), encoded by NZ_CP016211_1_3671953_3672906.
Subsystem: 3-dehydroquinate biosynthesis II (archaea)

- ATP + L-Aspartate ⇌ ADP + 4-Phospho-L-aspartate in the cytosol. ATP:L-aspartate 4-phosphotransferase (EC 2.7.2.4), encoded by NZ_CP016211_1_12417409_12418599 or NZ_CP016211_1_13410437_13409253.
- Phosphate + NADP + L-Aspartate4-semialdehyde ⇌ H+ + NADPH + 4-Phospho-L-aspartate in the cytosol. L-Aspartate-4-semialdehyde:NADP+ oxidoreductase (phosphorylating) (EC 1.2.1.11), encoded by NZ_CP016211_1_3671953_3672906.
Subsystem: spermidine biosynthesis II

- ATP + L-Aspartate ⇌ ADP + 4-Phospho-L-aspartate in the cytosol. ATP:L-aspartate 4-phosphotransferase (EC 2.7.2.4), encoded by NZ_CP016211_1_12417409_12418599 or NZ_CP016211_1_13410437_13409253.
- Phosphate + NADP + L-Aspartate4-semialdehyde ⇌ H+ + NADPH + 4-Phospho-L-aspartate in the cytosol. L-Aspartate-4-semialdehyde:NADP+ oxidoreductase (phosphorylating) (EC 1.2.1.11), encoded by NZ_CP016211_1_3671953_3672906.
Subsystem: grixazone biosynthesis

- ATP + L-Aspartate ⇌ ADP + 4-Phospho-L-aspartate in the cytosol. ATP:L-aspartate 4-phosphotransferase (EC 2.7.2.4), encoded by NZ_CP016211_1_12417409_12418599 or NZ_CP016211_1_13410437_13409253.
- Phosphate + NADP + L-Aspartate4-semialdehyde ⇌ H+ + NADPH + 4-Phospho-L-aspartate in the cytosol. L-Aspartate-4-semialdehyde:NADP+ oxidoreductase (phosphorylating) (EC 1.2.1.11), encoded by NZ_CP016211_1_3671953_3672906.
Subsystem: L-methionine biosynthesis IV

- ATP + L-Aspartate ⇌ ADP + 4-Phospho-L-aspartate in the cytosol. ATP:L-aspartate 4-phosphotransferase (EC 2.7.2.4), encoded by NZ_CP016211_1_12417409_12418599 or NZ_CP016211_1_13410437_13409253.
- Phosphate + NADP + L-Aspartate4-semialdehyde ⇌ H+ + NADPH + 4-Phospho-L-aspartate in the cytosol. L-Aspartate-4-semialdehyde:NADP+ oxidoreductase (phosphorylating) (EC 1.2.1.11), encoded by NZ_CP016211_1_3671953_3672906.
Subsystem: cremeomycin biosynthesis

- ATP + L-Aspartate ⇌ ADP + 4-Phospho-L-aspartate in the cytosol. ATP:L-aspartate 4-phosphotransferase (EC 2.7.2.4), encoded by NZ_CP016211_1_12417409_12418599 or NZ_CP016211_1_13410437_13409253.
- Phosphate + NADP + L-Aspartate4-semialdehyde ⇌ H+ + NADPH + 4-Phospho-L-aspartate in the cytosol. L-Aspartate-4-semialdehyde:NADP+ oxidoreductase (phosphorylating) (EC 1.2.1.11), encoded by NZ_CP016211_1_3671953_3672906.
Subsystem: PWY-6559-2

- NH3 + ATP + L-Aspartate → 2 H+ + AMP + PPi + L-Asparagine in the cytosol. L-Aspartate:ammonia ligase (AMP-forming) (EC 6.3.5.4), no gene assigned.
- H2O + ATP + L-Glutamine + L-Aspartate → 2 H+ + L-Glutamate + AMP + PPi + L-Asparagine in the cytosol. L-aspartate:L-glutamine amido-ligase (AMP-forming) (EC 6.3.5.4), no gene assigned.
Subsystem: L-asparagine biosynthesis I

- NH3 + ATP + L-Aspartate → 2 H+ + AMP + PPi + L-Asparagine in the cytosol. L-Aspartate:ammonia ligase (AMP-forming) (EC 6.3.5.4), no gene assigned.
Subsystem: L-asparagine biosynthesis II

- H2O + L-Asparagine → NH3 + L-Aspartate in the cytosol. L-Asparagine amidohydrolase (EC 3.5.1.38, 3.5.1.1), no gene assigned.
Subsystem: L-asparagine degradation I

- H2O + L-Asparagine → NH3 + L-Aspartate in the cytosol. L-Asparagine amidohydrolase (EC 3.5.1.38, 3.5.1.1), no gene assigned.
Subsystem: PWY-8402

- H+ + L-Aspartate → CO2 + beta-Alanine in the cytosol. L-aspartate 1-carboxy-lyase (beta-alanine-forming) (EC 4.1.1.11), no gene assigned.
- H+ + L-Cysteate → CO2 + Taurine in the cytosol. 3-Sulfo-L-alanine carboxy-lyase (taurine-forming) (EC 4.1.1.29), encoded by NZ_CP016211_1_11929296_11928118.
Subsystem: L-glutamate degradation IX (via 4-aminobutanoate)

- H+ + L-Aspartate → CO2 + beta-Alanine in the cytosol. L-aspartate 1-carboxy-lyase (beta-alanine-forming) (EC 4.1.1.11), no gene assigned.
Subsystem: beta-alanine biosynthesis III

- L-Aspartate → NH3 + Fumarate in the cytosol. L-Aspartate ammonia-lyase (EC 4.3.1.1), encoded by NZ_CP016211_1_11113105_11111723 or NZ_CP016211_1_1559121_1557742.
Subsystem: PWY-8419

- H2O + GSH → L-Glutamate + Cys-Gly in the cytosol. glutathione gamma-glutamylaminopeptidase (EC 3.4.19.13), encoded by NZ_CP016211_1_10202121_10200640 or NZ_CP016211_1_12851418_12849808 or NZ_CP016211_1_9899325_9900653.
Subsystem: S-(6-hydroxy-4-methylhexan-4-yl)-L-cysteinylglycine biosynthesis

- ATP + L-Glutamate + L-Cysteine → H+ + ADP + Phosphate + gamma-Glutamylcysteine in the cytosol. L-Glutamate:L-cysteine gamma-ligase (ADP-forming) (EC 6.3.2.2), encoded by NZ_CP016211_1_3162322_3161237.
- ATP + Glycine + gamma-Glutamylcysteine → H+ + ADP + Phosphate + GSH in the cytosol. gamma-L-Glutamyl-L-cysteine:glycine ligase (ADP-forming) (EC 6.3.2.3), encoded by NZ_CP016211_1_9898962_9898084.
Subsystem: glutathione biosynthesis

- ATP + L-Glutamate + L-Cysteine → H+ + ADP + Phosphate + gamma-Glutamylcysteine in the cytosol. L-Glutamate:L-cysteine gamma-ligase (ADP-forming) (EC 6.3.2.2), encoded by NZ_CP016211_1_3162322_3161237.
- ATP + Glycine + gamma-Glutamylcysteine → H+ + ADP + Phosphate + GSH in the cytosol. gamma-L-Glutamyl-L-cysteine:glycine ligase (ADP-forming) (EC 6.3.2.3), encoded by NZ_CP016211_1_9898962_9898084.
Subsystem: ophthalmate biosynthesis

- H+ + Oxalate → CO2 + Formate in the cytosol. Oxalate carboxy-lyase (EC 4.1.1.2), encoded by NZ_CP016211_1_2261350_2262366.
Subsystem: oxalate degradation V

- H2O + 2 Cytochrome c3+ + Sulfite → 3 H+ + 2 Cytochrome c2+ + Sulfate in the cytosol. Sulfite:ferricytochrome-c oxidoreductase (EC 1.8.2.1), no gene assigned.
Subsystem: sulfite oxidation I

- ATP + Sulfate ⇌ PPi + APS in the cytosol. ATP:sulfate adenylyltransferase (EC 2.7.7.4), encoded by NZ_CP016211_1_5394214_5392916 and NZ_CP016211_1_5395119_5394214.
- ATP + Selenate → H+ + PPi + Adenylylselenate in the cytosol. ATP:selenate adenylyltransferase (EC 2.7.7.4), encoded by NZ_CP016211_1_5394214_5392916 and NZ_CP016211_1_5395119_5394214.
Subsystem: dissimilatory sulfate reduction I (to hydrogen sufide))

- ATP + Sulfate ⇌ PPi + APS in the cytosol. ATP:sulfate adenylyltransferase (EC 2.7.7.4), encoded by NZ_CP016211_1_5394214_5392916 and NZ_CP016211_1_5395119_5394214.
- ATP + Selenate → H+ + PPi + Adenylylselenate in the cytosol. ATP:selenate adenylyltransferase (EC 2.7.7.4), encoded by NZ_CP016211_1_5394214_5392916 and NZ_CP016211_1_5395119_5394214.
Subsystem: sulfite oxidation III

- H2O + O2 + Sulfite → H+ + H2O2 + Sulfate in the cytosol. Sulfite:oxygen oxidoreductase (EC 1.8.3.1), no gene assigned.
Subsystem: sulfite oxidation IV

- Riboflavin + ATP → H+ + ADP + FMN in the cytosol. ATP:riboflavin 5'-phosphotransferase (EC 2.7.1.26), no gene assigned.
Subsystem: 5,6-dimethylbenzimidazole biosynthesis I (aerobic)

- Riboflavin + ATP → H+ + ADP + FMN in the cytosol. ATP:riboflavin 5'-phosphotransferase (EC 2.7.1.26), no gene assigned.
Subsystem: roseoflavin biosynthesis

- H2O + L-Arginine → NH3 + Citrulline in the cytosol. L-Arginine iminohydrolase (EC 3.5.3.6), no gene assigned.
- Carbamoylphosphate + Ornithine → H+ + Phosphate + Citrulline in the cytosol. Carbamoyl-phosphate:L-ornithine carbamoyltransferase (EC 2.1.3.3), no gene assigned.
Subsystem: L-ornithine degradation II (Stickland reaction)

- H2O + L-Arginine → NH3 + Citrulline in the cytosol. L-Arginine iminohydrolase (EC 3.5.3.6), no gene assigned.
Subsystem: PWY4

- H+ + L-Arginine → CO2 + Agmatine in the cytosol. L-arginine carboxy-lyase (agmatine-forming) (EC 4.1.1.19), encoded by NZ_CP016211_1_184068_185981.
- 2 H+ + H2O + N-Carbamoylputrescine → CO2 + NH3 + Putrescine in the cytosol. N-Carbamoylputrescine amidohydrolase (EC 3.5.1.53), encoded by NZ_CP016211_1_15297414_15296581.
Subsystem: L-arginine degradation IV (arginine decarboxylase/agmatine deiminase pathway)

- H+ + L-Arginine → CO2 + Agmatine in the cytosol. L-arginine carboxy-lyase (agmatine-forming) (EC 4.1.1.19), encoded by NZ_CP016211_1_184068_185981.
Subsystem: arginine dependent acid resistance

- H+ + L-Arginine → CO2 + Agmatine in the cytosol. L-arginine carboxy-lyase (agmatine-forming) (EC 4.1.1.19), encoded by NZ_CP016211_1_184068_185981.
- H2O + Agmatine → Urea + Putrescine in the cytosol. Agmatine amidinohydrolase (EC 3.5.3.11), no gene assigned.
Subsystem: L-arginine degradation III (arginine decarboxylase/agmatinase pathway)

- H+ + L-Arginine → CO2 + Agmatine in the cytosol. L-arginine carboxy-lyase (agmatine-forming) (EC 4.1.1.19), encoded by NZ_CP016211_1_184068_185981.
- H2O + Agmatine → Urea + Putrescine in the cytosol. Agmatine amidinohydrolase (EC 3.5.3.11), no gene assigned.
Subsystem: putrescine biosynthesis I

- H+ + L-Arginine → CO2 + Agmatine in the cytosol. L-arginine carboxy-lyase (agmatine-forming) (EC 4.1.1.19), encoded by NZ_CP016211_1_184068_185981.
- 2 H+ + H2O + N-Carbamoylputrescine → CO2 + NH3 + Putrescine in the cytosol. N-Carbamoylputrescine amidohydrolase (EC 3.5.1.53), encoded by NZ_CP016211_1_15297414_15296581.
Subsystem: putrescine biosynthesis II

- Pyruvate + L-Serine ⇌ L-Alanine + Hydroxypyruvate in the cytosol. L-Serine:pyruvate aminotransferase (EC 2.6.1.51), encoded by NZ_CP016211_1_5391883_5390735.
Subsystem: L-serine biosynthesis II

- Acetyl-CoA + L-Serine → CoA + O-Acetyl-L-serine in the cytosol. acetyl-CoA:L-serine O-acetyltransferase (EC 2.3.1.30), no gene assigned.
Subsystem: D-cycloserine biosynthesis

- Acetyl-CoA + L-Serine → CoA + O-Acetyl-L-serine in the cytosol. acetyl-CoA:L-serine O-acetyltransferase (EC 2.3.1.30), no gene assigned.
- Oxalyl-CoA + L-2,3-Diaminopropionate → H+ + CoA + N3-Oxalyl-L-2,3-diaminopropanoate in the cytosol. Oxalyl-CoA:L-2,3-diaminopropanoate N3-oxalyltransferase (EC 2.3.1.58), encoded by NZ_CP016211_1_7557097_7556144 or NZ_CP016211_1_9797325_9798239.
Subsystem: N-3-oxalyl-L-2,3-diaminopropanoate biosynthesis

- L-Serine ⇌ D-Serine in the cytosol. serine racemase (EC 5.1.1.10, 5.1.1.18), no gene assigned.
- H2O + Ala-Ala → 2 D-Alanine in the cytosol. D-Ala-D-Ala dipeptidase (EC 3.4.13.22), no gene assigned.
Subsystem: vancomycin resistance II

- L-Serine ⇌ D-Serine in the cytosol. serine racemase (EC 5.1.1.10, 5.1.1.18), no gene assigned.
Subsystem: PWY-8140

- H2O2 + Methanol → 2 H2O + Formaldehyde in the cytosol. methanol:hydrogen-peroxide oxidoreductase (EC 1.11.1.6, 1.11.1.21), encoded by NZ_CP016211_1_13307766_13305637 or NZ_CP016211_1_14144534_14145814 or NZ_CP016211_1_1621853_1620405.
- O2 + L-Phenylalanine → CO2 + H2O + 2-Phenylacetamide in the cytosol. L-phenylalanine:oxygen oxidoreductase (decarboxylating) (EC 1.11.1.7), no gene assigned.
Subsystem: betanidin degradation

- H2O2 + Methanol → 2 H2O + Formaldehyde in the cytosol. methanol:hydrogen-peroxide oxidoreductase (EC 1.11.1.6, 1.11.1.21), encoded by NZ_CP016211_1_13307766_13305637 or NZ_CP016211_1_14144534_14145814 or NZ_CP016211_1_1621853_1620405.
- O2 + L-Phenylalanine → CO2 + H2O + 2-Phenylacetamide in the cytosol. L-phenylalanine:oxygen oxidoreductase (decarboxylating) (EC 1.11.1.7), no gene assigned.
Subsystem: baicalein degradation (hydrogen peroxide detoxification)

- H2O2 + Methanol → 2 H2O + Formaldehyde in the cytosol. methanol:hydrogen-peroxide oxidoreductase (EC 1.11.1.6, 1.11.1.21), encoded by NZ_CP016211_1_13307766_13305637 or NZ_CP016211_1_14144534_14145814 or NZ_CP016211_1_1621853_1620405.
- O2 + L-Phenylalanine → CO2 + H2O + 2-Phenylacetamide in the cytosol. L-phenylalanine:oxygen oxidoreductase (decarboxylating) (EC 1.11.1.7), no gene assigned.
Subsystem: luteolin triglucuronide degradation

- H2O2 + Methanol → 2 H2O + Formaldehyde in the cytosol. methanol:hydrogen-peroxide oxidoreductase (EC 1.11.1.6, 1.11.1.21), encoded by NZ_CP016211_1_13307766_13305637 or NZ_CP016211_1_14144534_14145814 or NZ_CP016211_1_1621853_1620405.
- O2 + L-Phenylalanine → CO2 + H2O + 2-Phenylacetamide in the cytosol. L-phenylalanine:oxygen oxidoreductase (decarboxylating) (EC 1.11.1.7), no gene assigned.
Subsystem: xanthommatin biosynthesis

- H2O + NAD + Formaldehyde → 2 H+ + NADH + Formate in the cytosol. Formaldehyde:NAD+ oxidoreductase (EC 1.2.1.46), encoded by NZ_CP016211_1_4251605_4250466 or NZ_CP016211_1_4636224_4637420.
Subsystem: formaldehyde oxidation IV (thiol-independent)

- H2O + O2 + Sarcosine → H2O2 + Glycine + Formaldehyde in the cytosol. Sarcosine:oxygen oxidoreductase (demethylating) (EC 1.5.3.1), no gene assigned.
Subsystem: creatinine degradation I

- H2O + O2 + Sarcosine → H2O2 + Glycine + Formaldehyde in the cytosol. Sarcosine:oxygen oxidoreductase (demethylating) (EC 1.5.3.1), no gene assigned.
Subsystem: creatinine degradation II

- H+ + ATP + Thiamine phosphate → TPP + ADP in the cytosol. ATP:thiamin-phosphate phosphotransferase (EC 2.7.4.16), no gene assigned.
Subsystem: thiamine salvage I

- 2 Cytochrome c3+ + L-Galactono-1,4-lactone → 3 H+ + 2 Cytochrome c2+ + L-Ascorbate in the cytosol. L-Galactono-1,4-lactone:ferricytochrome-c oxidoreductase (EC 1.3.2.3), no gene assigned.
- 2 Cytochrome c3+ + L-Ascorbate → 2 H+ + 2 Cytochrome c2+ + Dehydroascorbate in the cytosol. rxn07494 (EC 1.3.2.3), no gene assigned.
Subsystem: L-ascorbate biosynthesis VII (plants, D-galacturonate pathway)

- 2 H+ + 2 Ascorbate radical → L-Ascorbate + Dehydroascorbate in the cytosol. rxn02280 (EC 1.11.1.11), no gene assigned.
- H2O2 + L-Ascorbate → 2 H2O + Dehydroascorbate in the cytosol. L-Ascorbate:hydrogen-peroxide oxidoreductase (EC 1.11.1.11), no gene assigned.
Subsystem: L-ascorbate degradation III

- 2 H+ + 2 Ascorbate radical → L-Ascorbate + Dehydroascorbate in the cytosol. rxn02280 (EC 1.11.1.11), no gene assigned.
- H2O2 + L-Ascorbate → 2 H2O + Dehydroascorbate in the cytosol. L-Ascorbate:hydrogen-peroxide oxidoreductase (EC 1.11.1.11), no gene assigned.
Subsystem: L-ascorbate degradation II (bacterial, aerobic)

- L-Methionine + S-Adenosyl-L-methionine ⇌ S-Adenosyl-homocysteine + S-Methyl-L-methionine in the cytosol. S-Adenosyl-L-methionine:L-methionine S-methyltransferase (EC 2.1.1.12), no gene assigned.
- S-Adenosyl-L-methionine + Selenomethionine → S-Adenosyl-homocysteine + Se-Methylselenomethionine in the cytosol. S-Adenosyl-L-methionine:L-methionine S-methyltransferase (EC 2.1.1.12), no gene assigned.
Subsystem: seleno-amino acid detoxification and volatilization II

- Phosphoenolpyruvate ⇌ 3-Phosphonopyruvate in the cytosol. Phosphoenolpyruvate 2,3-phosphonomutase (EC 5.4.2.9), no gene assigned.
- 2 H+ + 3-Phosphonopyruvate → CO2 + Phosphonoacetaldehyde in the cytosol. 3-phosphonopyruvate carboxy-lyase (EC 4.1.1.82), no gene assigned.
Subsystem: fosfomycin biosynthesis

- Phosphoenolpyruvate ⇌ 3-Phosphonopyruvate in the cytosol. Phosphoenolpyruvate 2,3-phosphonomutase (EC 5.4.2.9), no gene assigned.
- 2 H+ + 3-Phosphonopyruvate → CO2 + Phosphonoacetaldehyde in the cytosol. 3-phosphonopyruvate carboxy-lyase (EC 4.1.1.82), no gene assigned.
Subsystem: dehydrophos biosynthesis

- Phosphoenolpyruvate ⇌ 3-Phosphonopyruvate in the cytosol. Phosphoenolpyruvate 2,3-phosphonomutase (EC 5.4.2.9), no gene assigned.
Subsystem: FR-900098 and FR-33289 antibiotics biosynthesis

- Phosphoenolpyruvate ⇌ 3-Phosphonopyruvate in the cytosol. Phosphoenolpyruvate 2,3-phosphonomutase (EC 5.4.2.9), no gene assigned.
- 2 H+ + 3-Phosphonopyruvate → CO2 + Phosphonoacetaldehyde in the cytosol. 3-phosphonopyruvate carboxy-lyase (EC 4.1.1.82), no gene assigned.
Subsystem: rhizocticin A and B biosynthesis

- Phosphoenolpyruvate ⇌ 3-Phosphonopyruvate in the cytosol. Phosphoenolpyruvate 2,3-phosphonomutase (EC 5.4.2.9), no gene assigned.
- 2 H+ + 3-Phosphonopyruvate → CO2 + Phosphonoacetaldehyde in the cytosol. 3-phosphonopyruvate carboxy-lyase (EC 4.1.1.82), no gene assigned.
Subsystem: PWY-8067

- 2-Oxoglutarate + L-Tryptophan ⇌ L-Glutamate + Indolepyruvate in the cytosol. L-Tryptophan:2-oxoglutarate aminotransferase (EC 2.6.1.1, 2.6.1.57, 2.6.1.27), encoded by NZ_CP016211_1_1309306_1310451.
- 2-Oxoglutarate + 5-Hydroxy-L-tryptophan ⇌ L-Glutamate + 5-Hydroxyindolepyruvate in the cytosol. 5-Hydroxy-L-tryptophan:2-oxoglutarate aminotransferase (EC 2.6.1.1, 2.6.1.57, 2.6.1.27), encoded by NZ_CP016211_1_1309306_1310451.
Subsystem: L-tyrosine degradation II

- 2-Oxoglutarate + L-Tryptophan ⇌ L-Glutamate + Indolepyruvate in the cytosol. L-Tryptophan:2-oxoglutarate aminotransferase (EC 2.6.1.1, 2.6.1.57, 2.6.1.27), encoded by NZ_CP016211_1_1309306_1310451.
- 2-Oxoglutarate + 5-Hydroxy-L-tryptophan ⇌ L-Glutamate + 5-Hydroxyindolepyruvate in the cytosol. 5-Hydroxy-L-tryptophan:2-oxoglutarate aminotransferase (EC 2.6.1.1, 2.6.1.57, 2.6.1.27), encoded by NZ_CP016211_1_1309306_1310451.
Subsystem: 4-hydroxyphenylpyruvate biosynthesis

- 2-Oxoglutarate + L-Tryptophan ⇌ L-Glutamate + Indolepyruvate in the cytosol. L-Tryptophan:2-oxoglutarate aminotransferase (EC 2.6.1.1, 2.6.1.57, 2.6.1.27), encoded by NZ_CP016211_1_1309306_1310451.
- 2-Oxoglutarate + 5-Hydroxy-L-tryptophan ⇌ L-Glutamate + 5-Hydroxyindolepyruvate in the cytosol. 5-Hydroxy-L-tryptophan:2-oxoglutarate aminotransferase (EC 2.6.1.1, 2.6.1.57, 2.6.1.27), encoded by NZ_CP016211_1_1309306_1310451.
Subsystem: L-tyrosine degradation IV (to 4-methylphenol)

- 2-Oxoglutarate + L-Tryptophan ⇌ L-Glutamate + Indolepyruvate in the cytosol. L-Tryptophan:2-oxoglutarate aminotransferase (EC 2.6.1.1, 2.6.1.57, 2.6.1.27), encoded by NZ_CP016211_1_1309306_1310451.
- 2-Oxoglutarate + 5-Hydroxy-L-tryptophan ⇌ L-Glutamate + 5-Hydroxyindolepyruvate in the cytosol. 5-Hydroxy-L-tryptophan:2-oxoglutarate aminotransferase (EC 2.6.1.1, 2.6.1.57, 2.6.1.27), encoded by NZ_CP016211_1_1309306_1310451.
Subsystem: atromentin biosynthesis

- H+ + L-Tryptophan → CO2 + Tryptamine in the cytosol. L-Tryptophan decarboxy-lyase (EC 4.1.1.28, 4.1.1.105), encoded by NZ_CP016211_1_11373422_11374807 or NZ_CP016211_1_15368394_15369776.
Subsystem: secologanin and strictosidine biosynthesis

- H+ + L-Tryptophan → CO2 + Tryptamine in the cytosol. L-Tryptophan decarboxy-lyase (EC 4.1.1.28, 4.1.1.105), encoded by NZ_CP016211_1_11373422_11374807 or NZ_CP016211_1_15368394_15369776.
Subsystem: hydroxycinnamic acid serotonin amides biosynthesis

- H+ + L-Tryptophan → CO2 + Tryptamine in the cytosol. L-Tryptophan decarboxy-lyase (EC 4.1.1.28, 4.1.1.105), encoded by NZ_CP016211_1_11373422_11374807 or NZ_CP016211_1_15368394_15369776.
Subsystem: beta-carboline biosynthesis

- H+ + L-Tryptophan → CO2 + Tryptamine in the cytosol. L-Tryptophan decarboxy-lyase (EC 4.1.1.28, 4.1.1.105), encoded by NZ_CP016211_1_11373422_11374807 or NZ_CP016211_1_15368394_15369776.
Subsystem: psilocybin biosynthesis

- L-Phenylalanine → NH3 + (E)-Cinnamate in the cytosol. L-phenylalanine ammonia-lyase (trans-cinnamate-forming) (EC 4.3.1.23, 4.3.1.25), no gene assigned.
Subsystem: phenylpropanoid biosynthesis, initial reactions

- L-Phenylalanine → NH3 + (E)-Cinnamate in the cytosol. L-phenylalanine ammonia-lyase (trans-cinnamate-forming) (EC 4.3.1.23, 4.3.1.25), no gene assigned.
Subsystem: ephedrine biosynthesis

- L-Phenylalanine → NH3 + (E)-Cinnamate in the cytosol. L-phenylalanine ammonia-lyase (trans-cinnamate-forming) (EC 4.3.1.23, 4.3.1.25), no gene assigned.
Subsystem: trans-cinnamoyl-CoA biosynthesis

- NAD + L-Lactate ⇌ Pyruvate + H+ + NADH in the cytosol. (S)-Lactate:NAD+ oxidoreductase (EC 1.1.1.27), encoded by NZ_CP016211_1_13654275_13653424.
- NAD + 3-Mercaptolactate ⇌ H+ + NADH + Mercaptopyruvate in the cytosol. 3-Mercaptolactate:NAD+ oxidoreductase (EC 1.1.1.27), encoded by NZ_CP016211_1_13654275_13653424.
Subsystem: pyruvate fermentation to lactate

- NAD + D-Lactate ⇌ Pyruvate + H+ + NADH in the cytosol. (R)-Lactate:NAD+ oxidoreductase (EC 1.1.1.28), no gene assigned.
- H2O + Ala-Ala → 2 D-Alanine in the cytosol. D-Ala-D-Ala dipeptidase (EC 3.4.13.22), no gene assigned.
Subsystem: vancomycin resistance I

- NAD + D-Lactate ⇌ Pyruvate + H+ + NADH in the cytosol. (R)-Lactate:NAD+ oxidoreductase (EC 1.1.1.28), no gene assigned.
Subsystem: PWY-8274

- H2O + NAD + 4-Oxobutanoate → 2 H+ + NADH + Succinate in the cytosol. Succinate-semialdehyde:NAD+ oxidoreductase (EC 1.2.1.24), encoded by NZ_CP016211_1_13020387_13018873 or NZ_CP016211_1_14442815_14441388 or NZ_CP016211_1_15517310_15515874 or NZ_CP016211_1_3965254_3966495 or NZ_CP016211_1_3995247_3993802 or NZ_CP016211_1_6107552_6108904 or NZ_CP016211_1_6728953_6727523.
Subsystem: 4-aminobutanoate degradation IV

- H2O + NAD + 4-Oxobutanoate → 2 H+ + NADH + Succinate in the cytosol. Succinate-semialdehyde:NAD+ oxidoreductase (EC 1.2.1.24), encoded by NZ_CP016211_1_13020387_13018873 or NZ_CP016211_1_14442815_14441388 or NZ_CP016211_1_15517310_15515874 or NZ_CP016211_1_3965254_3966495 or NZ_CP016211_1_3995247_3993802 or NZ_CP016211_1_6107552_6108904 or NZ_CP016211_1_6728953_6727523.
- 2-Oxoglutarate + beta-Alanine ⇌ L-Glutamate + 3-Oxopropanoate in the cytosol. beta-alanine:2-oxoglutarate aminotransferase (EC 2.6.1.120), encoded by NZ_CP016211_1_12105393_12104104 or NZ_CP016211_1_9713560_9714822.
Subsystem: 4-aminobutanoate degradation I

- H2O + NAD + 4-Oxobutanoate → 2 H+ + NADH + Succinate in the cytosol. Succinate-semialdehyde:NAD+ oxidoreductase (EC 1.2.1.24), encoded by NZ_CP016211_1_13020387_13018873 or NZ_CP016211_1_14442815_14441388 or NZ_CP016211_1_15517310_15515874 or NZ_CP016211_1_3965254_3966495 or NZ_CP016211_1_3995247_3993802 or NZ_CP016211_1_6107552_6108904 or NZ_CP016211_1_6728953_6727523.
Subsystem: N-methylpyrrolidone degradation

- H2O + NADP + 4-Oxobutanoate → 2 H+ + NADPH + Succinate in the cytosol. Succinate-semialdehyde:NADP+ oxidoreductase (EC 1.2.1.79), encoded by NZ_CP016211_1_14442815_14441388 or NZ_CP016211_1_15517280_15515829 or NZ_CP016211_1_3965134_3966495 or NZ_CP016211_1_6107594_6108952 or NZ_CP016211_1_6728941_6727532.
- H2O + NAD + 5-Carboxymethyl-2-hydroxymuconic semialdehyde ⇌ 2 H+ + NADH + 5-Carboxymethyl-2-hydroxymuconate in the cytosol. 5-carboxymethyl-2-hydroxymuconic-semialdehyde:NAD+ oxidoreductase (EC 1.2.1.60), encoded by NZ_CP016211_1_13020387_13018873 or NZ_CP016211_1_14442824_14441373 or NZ_CP016211_1_15299171_15297720 or NZ_CP016211_1_6728941_6727532.
Subsystem: 4-hydroxyphenylacetate degradation

- H2O + NADP + 4-Oxobutanoate → 2 H+ + NADPH + Succinate in the cytosol. Succinate-semialdehyde:NADP+ oxidoreductase (EC 1.2.1.79), encoded by NZ_CP016211_1_14442815_14441388 or NZ_CP016211_1_15517280_15515829 or NZ_CP016211_1_3965134_3966495 or NZ_CP016211_1_6107594_6108952 or NZ_CP016211_1_6728941_6727532.
- 2-Oxoglutarate + beta-Alanine ⇌ L-Glutamate + 3-Oxopropanoate in the cytosol. beta-alanine:2-oxoglutarate aminotransferase (EC 2.6.1.120), encoded by NZ_CP016211_1_12105393_12104104 or NZ_CP016211_1_9713560_9714822.
Subsystem: nicotine degradation I (pyridine pathway)

- H2O + NADP + 4-Oxobutanoate → 2 H+ + NADPH + Succinate in the cytosol. Succinate-semialdehyde:NADP+ oxidoreductase (EC 1.2.1.79), encoded by NZ_CP016211_1_14442815_14441388 or NZ_CP016211_1_15517280_15515829 or NZ_CP016211_1_3965134_3966495 or NZ_CP016211_1_6107594_6108952 or NZ_CP016211_1_6728941_6727532.
- 2-Oxoglutarate + beta-Alanine ⇌ L-Glutamate + 3-Oxopropanoate in the cytosol. beta-alanine:2-oxoglutarate aminotransferase (EC 2.6.1.120), encoded by NZ_CP016211_1_12105393_12104104 or NZ_CP016211_1_9713560_9714822.
Subsystem: 4-aminobutanoate degradation II

- H2O + NADP + 4-Oxobutanoate → 2 H+ + NADPH + Succinate in the cytosol. Succinate-semialdehyde:NADP+ oxidoreductase (EC 1.2.1.79), encoded by NZ_CP016211_1_14442815_14441388 or NZ_CP016211_1_15517280_15515829 or NZ_CP016211_1_3965134_3966495 or NZ_CP016211_1_6107594_6108952 or NZ_CP016211_1_6728941_6727532.
Subsystem: nicotine degradation II (pyrrolidine pathway)

- H+ + L-Tyrosine → CO2 + Tyramine in the cytosol. L-tyrosine carboxy-lyase (tyramine-forming) (EC 4.1.1.28, 4.1.1.25), encoded by NZ_CP016211_1_11373422_11374807 or NZ_CP016211_1_15368394_15369776.
- H+ + L-Dopa → CO2 + Dopamine in the cytosol. 3,4-Dihydroxy-L-phenylalanine carboxy-lyase (EC 4.1.1.28, 4.1.1.25), encoded by NZ_CP016211_1_11373422_11374807 or NZ_CP016211_1_15368394_15369776.
Subsystem: methanofuran biosynthesis

- H+ + L-Tyrosine → CO2 + Tyramine in the cytosol. L-tyrosine carboxy-lyase (tyramine-forming) (EC 4.1.1.28, 4.1.1.25), encoded by NZ_CP016211_1_11373422_11374807 or NZ_CP016211_1_15368394_15369776.
- H+ + L-Dopa → CO2 + Dopamine in the cytosol. 3,4-Dihydroxy-L-phenylalanine carboxy-lyase (EC 4.1.1.28, 4.1.1.25), encoded by NZ_CP016211_1_11373422_11374807 or NZ_CP016211_1_15368394_15369776.
Subsystem: octopamine biosynthesis

- ATP + H2CO3 + Acetyl-CoA → H+ + ADP + Phosphate + Malonyl-CoA in the cytosol. Acetyl-CoA:carbon-dioxide ligase (ADP-forming) (EC 6.4.1.2), encoded by (NZ_CP016211_1_10719149_10720078 or NZ_CP016211_1_14590017_14588503 or NZ_CP016211_1_15134929_15133595 or NZ_CP016211_1_2610390_2608888 or NZ_CP016211_1_9509500_9507977) and NZ_CP016211_1_2266481_2265672 and (NZ_CP016211_1_2267308_2266496 or NZ_CP016211_1_7472481_7471645).
Subsystem: jadomycin biosynthesis

- D-mannose-6-phosphate ⇌ D-fructose-6-phosphate in the cytosol. D-mannose-6-phosphate aldose-ketose-isomerase (EC 5.3.1.8), encoded by NZ_CP016211_1_11258073_11256988.
- D-mannose-6-phosphate ⇌ 6-O-phosphonato-beta-D-fructofuranose in the cytosol. D-mannose-6-phosphate aldose-ketose-isomerase (EC 5.3.1.8), encoded by NZ_CP016211_1_11258073_11256988.
Subsystem: D-mannose degradation I

- D-mannose-6-phosphate ⇌ D-fructose-6-phosphate in the cytosol. D-mannose-6-phosphate aldose-ketose-isomerase (EC 5.3.1.8), encoded by NZ_CP016211_1_11258073_11256988.
- D-mannose-6-phosphate ⇌ 6-O-phosphonato-beta-D-fructofuranose in the cytosol. D-mannose-6-phosphate aldose-ketose-isomerase (EC 5.3.1.8), encoded by NZ_CP016211_1_11258073_11256988.
Subsystem: mannitol biosynthesis

- H2O + L-Cysteine → Pyruvate + H+ + NH3 + H2S in the cytosol. L-Cysteine hydrogen-sulfide-lyase (deaminating; pyruvate-forming) (EC 4.4.1.1, 4.2.1.15), encoded by NZ_CP016211_1_13110955_13112073 or NZ_CP016211_1_5854424_5853300 or NZ_CP016211_1_9804865_9805869.
Subsystem: L-cysteine degradation II

- H+ + NADH + Nitrate → H2O + Nitrite + NAD in the cytosol. nitrite:NAD+ oxidoreductase (EC 1.7.1.1, 1.6.6.1), encoded by NZ_CP016211_1_1297647_1296901.
- 8 H+ + Nitrite + 6 Reducedferredoxin → 2 H2O + NH3 + 6 Oxidizedferredoxin in the cytosol. Ammonia:ferredoxin oxidoreductase (EC 1.7.7.1), no gene assigned.
Subsystem: nitrate reduction II (assimilatory)

- H+ + H2O2 + Nitrite + Acetaldehyde ⇌ H2O + O2 + Nitroethane in the cytosol. Nitroethane:oxygen oxidoreductase (EC 1.7.3.1), no gene assigned.
Subsystem: nitroethane degradation

- 3 H+ + O2 + NADH + Anthranilate → CO2 + NH3 + NAD + Catechol in the cytosol. Anthranilate,NADH:oxygen oxidoreductase (1,2-hydroxylating, deaminating, decarboxylating) (EC 1.14.12.1), no gene assigned.
- 3 H+ + O2 + NADPH + Anthranilate → CO2 + NH3 + NADP + Catechol in the cytosol. Anthranilate,NADPH:oxygen oxidoreductase (1,2-hydroxylating, deaminating, decarboxylating) (EC 1.14.12.1), no gene assigned.
Subsystem: 2-nitrobenzoate degradation II

- 3 H+ + O2 + NADH + Anthranilate → CO2 + NH3 + NAD + Catechol in the cytosol. Anthranilate,NADH:oxygen oxidoreductase (1,2-hydroxylating, deaminating, decarboxylating) (EC 1.14.12.1), no gene assigned.
- 3 H+ + O2 + NADPH + Anthranilate → CO2 + NH3 + NADP + Catechol in the cytosol. Anthranilate,NADPH:oxygen oxidoreductase (1,2-hydroxylating, deaminating, decarboxylating) (EC 1.14.12.1), no gene assigned.
Subsystem: anthranilate degradation I (aerobic)

- CoA + 3-Oxoadipyl-CoA → Acetyl-CoA + Succinyl-CoA in the cytosol. Succinyl-CoA:acetyl-CoA C-acyltransferase (EC 2.3.1.16), encoded by NZ_CP016211_1_11582027_11580759 or NZ_CP016211_1_11746263_11747450.
- Succinyl-CoA + 3-Oxoadipate ⇌ Succinate + 3-Oxoadipyl-CoA in the cytosol. Succinyl-CoA:3-oxoadipate CoA-transferase (EC 2.8.3.6), encoded by NZ_CP016211_1_7473151_7472519.
Subsystem: 3-oxoadipate degradation

- CoA + 3-Oxoadipyl-CoA → Acetyl-CoA + Succinyl-CoA in the cytosol. Succinyl-CoA:acetyl-CoA C-acyltransferase (EC 2.3.1.16), encoded by NZ_CP016211_1_11582027_11580759 or NZ_CP016211_1_11746263_11747450.
- Succinyl-CoA + 3-Oxoadipate ⇌ Succinate + 3-Oxoadipyl-CoA in the cytosol. Succinyl-CoA:3-oxoadipate CoA-transferase (EC 2.8.3.6), encoded by NZ_CP016211_1_7473151_7472519.
Subsystem: 4-methylcatechol degradation (ortho cleavage)

- GDP-mannose → H2O + GDP-4-dehydro-D-rhamnose in the cytosol. GDP-mannose 4,6-hydro-lyase (GDP-4-dehydro-6-deoxy-D-mannose-forming) (EC 4.2.1.47), encoded by NZ_CP016211_1_8651209_8652183.
Subsystem: GDP-N-formyl-alpha-D-perosamine biosynthesis

- GDP-mannose → H2O + GDP-4-dehydro-D-rhamnose in the cytosol. GDP-mannose 4,6-hydro-lyase (GDP-4-dehydro-6-deoxy-D-mannose-forming) (EC 4.2.1.47), encoded by NZ_CP016211_1_8651209_8652183.
Subsystem: GDP-6-deoxy-D-talose biosynthesis

- GDP-mannose → H2O + GDP-4-dehydro-D-rhamnose in the cytosol. GDP-mannose 4,6-hydro-lyase (GDP-4-dehydro-6-deoxy-D-mannose-forming) (EC 4.2.1.47), encoded by NZ_CP016211_1_8651209_8652183.
Subsystem: GDP-D-perosamine biosynthesis

- GDP-mannose → H2O + GDP-4-dehydro-D-rhamnose in the cytosol. GDP-mannose 4,6-hydro-lyase (GDP-4-dehydro-6-deoxy-D-mannose-forming) (EC 4.2.1.47), encoded by NZ_CP016211_1_8651209_8652183.
Subsystem: GDP-L-colitose biosynthesis

- GDP-mannose → H2O + GDP-4-dehydro-D-rhamnose in the cytosol. GDP-mannose 4,6-hydro-lyase (GDP-4-dehydro-6-deoxy-D-mannose-forming) (EC 4.2.1.47), encoded by NZ_CP016211_1_8651209_8652183.
Subsystem: GDP-mycosamine biosynthesis

- GDP-mannose → H2O + GDP-4-dehydro-D-rhamnose in the cytosol. GDP-mannose 4,6-hydro-lyase (GDP-4-dehydro-6-deoxy-D-mannose-forming) (EC 4.2.1.47), encoded by NZ_CP016211_1_8651209_8652183.
Subsystem: PWY-8225

- GDP-mannose ⇌ GDP-L-galactose in the cytosol. GDPmannose 3,5-epimerase (EC 5.1.3.18), no gene assigned.
- GDP-mannose ⇌ GDP-L-gulose in the cytosol. rxn07487 (EC 5.1.3.18), no gene assigned.
Subsystem: L-ascorbate biosynthesis II (L-gulose pathway)

- GDP-mannose ⇌ GDP-L-galactose in the cytosol. GDPmannose 3,5-epimerase (EC 5.1.3.18), no gene assigned.
- GDP-mannose ⇌ GDP-L-gulose in the cytosol. rxn07487 (EC 5.1.3.18), no gene assigned.
Subsystem: GDP-L-galactose biosynthesis

- ATP + L-Glutamate + L-Cysteine → H+ + ADP + Phosphate + gamma-Glutamylcysteine in the cytosol. L-Glutamate:L-cysteine gamma-ligase (ADP-forming) (EC 6.3.2.2), encoded by NZ_CP016211_1_3162322_3161237.
Subsystem: homoglutathione biosynthesis